Organism: Entomospira culicis BR151, genome GCF_028748145.1 (Spirochaetota); 30 of 67 orthologous groups of one pathway present.

- DusA, tRNA-dihydrouridine synthase (COG0042; EC 1.3.1.91): PVA46_RS01675 (WP_167695042.1, 335 aa)
- MiaA, tRNA A37 N6-isopentenylltransferase MiaA (COG0324; EC 2.5.1.75): PVA46_RS00475 (WP_167694800.1, 309 aa)
- MiaB, tRNA A37 methylthiotransferase MiaB (COG0621; EC 2.8.4.3): PVA46_RS02530 (WP_167695192.1, 428 aa)
- TsaB, tRNA A37 threonylcarbamoyladenosine modification protein TsaB (COG1214): PVA46_RS00295 (WP_167694740.1, 228 aa)
- TsaC, tRNA A37 threonylcarbamoyladenosine synthetase subunit TsaC/SUA5/YrdC (COG0009; EC 2.7.7.87): PVA46_RS08105 (WP_167696455.1, 331 aa)
- TsaD, tRNA A37 threonylcarbamoyltransferase TsaD (COG0533; EC 2.3.1.234): PVA46_RS03245 (WP_246226701.1, 346 aa)
- TsaE, tRNA A37 threonylcarbamoyladenosine biosynthesis protein TsaE (COG0802): PVA46_RS00290 (WP_167694738.1, 146 aa)
- TcdA, tRNA A37 threonylcarbamoyladenosine dehydratase (COG1179): PVA46_RS03400 (WP_167695354.1, 254 aa)
- TrmB, tRNA G46 N7-methylase TrmB (COG0220; EC 2.1.1.33): PVA46_RS05910 (WP_167695829.1, 219 aa)
- TrmD, tRNA G37 N-methylase TrmD (COG0336; EC 2.1.1.228): PVA46_RS03220 (WP_167695321.1, 237 aa)
- MnmA, tRNA U34 2-thiouridine synthase MnmA/TrmU, contains the PP-loop ATPase domain (COG0482; EC 2.8.1.13): PVA46_RS04840 (WP_167695630.1, 362 aa)
- MnmE, tRNA U34 5-carboxymethylaminomethyl modifying GTPase MnmE/TrmE (COG0486): PVA46_RS00115 (WP_167694701.1, 444 aa)
- MnmG, tRNA U34 5-carboxymethylaminomethyl modifying enzyme MnmG/GidA (COG0445): PVA46_RS00305 (WP_167694743.1, 605 aa)
- PcnB, tRNA nucleotidyltransferase/poly(A) polymerase (COG0617; EC 2.7.7.72): PVA46_RS00975 (WP_167694913.1, 440 aa), PVA46_RS07435 (WP_167696105.1, 364 aa)
- QueA, S-adenosylmethionine:tRNA-ribosyltransferase-isomerase (queuine synthetase) (COG0809; EC 2.4.99.17): PVA46_RS03010 (WP_167696272.1, 343 aa)
- QueG, Epoxyqueuosine reductase QueG (queuosine biosynthesis) (COG1600; EC 1.17.99.6): PVA46_RS05965 (WP_167695840.1, 282 aa)
- SpoU, tRNA G18 (ribose-2'-O)-methylase SpoU (COG0566; EC 2.1.1.34): PVA46_RS06575 (WP_167695945.1, 575 aa)
- RluF, tRNA(Tyr)-35 pseudouridylate synthase RluF (COG1187): PVA46_RS04750 (WP_167695611.1, 232 aa)
- Tgt, Queuine/archaeosine tRNA-ribosyltransferase (COG0343; EC 2.4.2.29): PVA46_RS06085 (WP_167695863.1, 375 aa)
- TilS, tRNA(Ile)-lysidine synthase TilS/MesJ or tRNA-C32 2-thiocytidine synthase TtcA (COG0037; EC 6.3.4.19;EC 2.8.1.-): PVA46_RS02435 (WP_167695174.1, 320 aa)
- Trm4, tRNA-C34 or C48 C5-methylase Trm4/Trm9 (COG0144; EC:2.1.1.229;EC 2.1.1.-): PVA46_RS00600 (WP_167694834.1, 389 aa)
- Trm7, tRNA-C32/G34 (ribose-2'-O)-methylase Trm7 (COG0293; EC 2.1.1.205): PVA46_RS01145 (WP_167694945.1, 202 aa)
- TrmJ, tRNA-C32,U32 (ribose-2'-O)-methylase TrmJ or a related methyltransferase (COG0565; EC 2.1.1.200): PVA46_RS02260 (WP_167695141.1, 265 aa)
- Dcm, tRNA-C38 C5-methylase DNMT2/TRDMT1 (COG0270; EC 2.1.1.204): PVA46_RS00815 (WP_167694883.1, 317 aa), PVA46_RS07165 (WP_167696054.1, 339 aa)
- CmoB, tRNA-U34 carboxymethyltransferase CmoB (COG0500; EC 2.5.1.-): PVA46_RS06105 (WP_167695867.1, 382 aa)
- CmoM, tRNA-U34 5-carboxymethoxyuridine methylase CmoM (COG2227; EC:2.1.1.-): PVA46_RS03290 (WP_167695334.1, 601 aa)
- TapT, tRNA-U47 aminocarboxypropyltransferase TapT (COG1187; EC:2.5.1.25): PVA46_RS04750 (WP_167695611.1, 232 aa)
- Trm14, tRNA-G6 N2-methylase Trm14 (COG0116; EC 2.1.1.256): PVA46_RS06945 (WP_167696012.1, 732 aa)
- TruA, tRNA-U38,U39,U40 pseudouridine synthase TruA (COG0101; EC 5.4.99.12): PVA46_RS02400 (WP_274360333.1, 246 aa)
- TruB, tRNA-U55 pseudouridine synthase TruB (COG0130; EC 5.4.99.25): PVA46_RS01760 (WP_167695059.1, 308 aa)
Not found in this genome: MiaE (COG4445), Bud32 (COG3642), Pcc1 (COG2892), Trm11 (COG1041), MnmC (COG4121), QueC (COG0603), QueD (COG0720), QueE (COG0602), QueFC (COG0780), CCA1 (COG1746), Cgi121 (COG1617), Gcd14 (COG2519), Pus10 (COG1258), SEN2 (COG1676), SelU (COG2603), TadA (COG0590), Tan1 (COG1818), Thg1 (COG4021), TiaS (COG1571), TmcA (COG1444), TmcAL (COG1323), Trl1 (COG5324), Trm5 (COG2520), TrmA (COG2265), TrmFO (COG1206), TrmK (COG2384), TrmL (COG0219), TrmN6 (COG4123), TrmO (COG1720), TrmR (COG4122), TrmY (COG1901), Trm1 (COG1867), Trm10 (COG2419), TruD (COG0585), Tyw1 (COG0731), Tyw3 (COG1590),  (COG2117)

Pathway or system: tRNA modification.
